# Protein processing in endoplasmic reticulum - Sander vitreus (walleye)
KEGG pathway svit04141
Organism: Sander vitreus (walleye) (Eukaryotes > Animals > Fishes > other Teleostei)
Derived from the reference map by orthology, which does not show that the pathway is active here.
Only part of this genome's gene assignments is listed here.
Class: Genetic Information Processing > Folding, sorting and degradation

[Interactions and regulation (reference wiring, genes placed by orthology)]
- sec13/sec31a/sec31b binds sec23b group (sec23b, sec23a, sec24b, sec24a, sec24d, sec24c) and sar1b/sar1ab/sar1aa.
- ero1a activates p4hb group (p4hb, pdia4, pdia6, txndc5).
- bcap31 binds the complex of ssr1/ssr4/144516700 [SSR1] + sec61a1a group (sec61a1a, sec61b, sec61g, 144516528 [SEC61A]).
- svip inhibits ubxn1/ubxn6/nsfl1c.
- svip binds vcp/144531071 [VCP].
- ubxn1/ubxn6/nsfl1c binds vcp/144531071 [VCP].
- eif2ak3 activates eif2s1b by phosphorylation.
- wfs1b inhibits atf6.
- ern2/ern1 activates traf2a/traf2b and xbp1.
- traf2a/traf2b activates map3k5/144519349 [MAP3K5].
- map3k5/144519349 [MAP3K5] activates map2k7.
- map2k7 activates mapk9 group (mapk9, mapk10, mapk8a, mapk8b).
- bcl2b inhibits 144530336 [BAX].

[Genes]
- ost4 (144533569): dolichyl-diphosphooligosaccharide---protein glycosyltransferase subunit 4 [K00730]
- mogs (144524929): mannosyl-oligosaccharide glucosidase [K01228; EC 3.2.1.106]
- 144519331: mannosyl-oligosaccharide alpha-1,2-mannosidase [K01230; EC 3.2.1.113]
- man1a2 (144525572): mannosyl-oligosaccharide alpha-1,2-mannosidase [K01230; EC 3.2.1.113]
- man1a1 (144533736): mannosyl-oligosaccharide alpha-1,2-mannosidase [K01230; EC 3.2.1.113]
- 144530336: apoptosis regulator BAX [K02159]
- bcl2b (144526403): apoptosis regulator Bcl-2 [K02161]
- skp1 (144528282): S-phase kinase-associated protein 1 [K03094]
- traf2a (144517788): TNF receptor-associated factor 2 [K03173; EC 2.3.2.27]
- traf2b (144531026): TNF receptor-associated factor 2 [K03173; EC 2.3.2.27]
- eif2s1b (144533220): translation initiation factor 2 subunit 1 [K03237]
- hspa8b (144515269): heat shock 70kDa protein 1/6/8 [K03283]
- hsc70 (144519787): heat shock 70kDa protein 1/6/8 [K03283]
- hspa1b (144520814): heat shock 70kDa protein 1/6/8 [K03283]
- hspa8 (144527363): heat shock 70kDa protein 1/6/8 [K03283]
- 144530375: heat shock 70kDa protein 1/6/8 [K03283]
- 144537122: cullin 1 [K03347]
- rbx1 (144530048): E3 ubiquitin-protein ligase RBX1 [K03868; EC 2.3.2.32]
- 144519349: mitogen-activated protein kinase kinase kinase 5 [K04426; EC 2.7.11.25]
- map3k5 (144533216): mitogen-activated protein kinase kinase kinase 5 [K04426; EC 2.7.11.25]
- map2k7 (144536650): mitogen-activated protein kinase kinase 7 [K04431; EC 2.7.12.2]
- mapk9 (144524472): mitogen-activated protein kinase 8/9/10 (c-Jun N-terminal kinase) [K04440; EC 2.7.11.24]
- mapk10 (144531005): mitogen-activated protein kinase 8/9/10 (c-Jun N-terminal kinase) [K04440; EC 2.7.11.24]
- mapk8a (144532077): mitogen-activated protein kinase 8/9/10 (c-Jun N-terminal kinase) [K04440; EC 2.7.11.24]
- mapk8b (144535850): mitogen-activated protein kinase 8/9/10 (c-Jun N-terminal kinase) [K04440; EC 2.7.11.24]
- 144528504: ubiquilin [K04523]
- ube2j2 (144516651): ubiquitin-conjugating enzyme E2 J2 [K04554; EC 2.3.2.23]
- ssr4 (144520861): translocon-associated protein subunit delta [K04571]
- ganabb (144524320): mannosyl-oligosaccharide alpha-1,3-glucosidase [K05546; EC 3.2.1.207]
- stt3a (144527324): dolichyl-diphosphooligosaccharide---protein glycosyltransferase [K07151; EC 2.4.99.18]
- stt3b (144528435): dolichyl-diphosphooligosaccharide---protein glycosyltransferase [K07151; EC 2.4.99.18]
- sec61g (144537010): protein transport protein SEC61 subunit gamma and related proteins [K07342]
- mbtps2 (144537084): S2P endopeptidase [K07765; EC 3.4.24.85]
- sar1b (144527588): GTP-binding protein SAR1 [K07953; EC 3.6.5.-]
- sar1ab (144532736): GTP-binding protein SAR1 [K07953; EC 3.6.5.-]
- sar1aa (144536498): GTP-binding protein SAR1 [K07953; EC 3.6.5.-]
- pdia3 (144521928): protein disulfide-isomerase A3 [K08056; EC 5.3.4.1]
- calr (144523446): calreticulin [K08057]
- 144523728: calreticulin [K08057]
- calr3b (144526627): calreticulin [K08057]
- mbtps1 (144522583): membrane-bound transcription factor site-1 protease [K08653; EC 3.4.21.112]
- ern2 (144526513): serine/threonine-protein kinase/endoribonuclease IRE1 [K08852; EC 2.7.11.1, 3.1.26.-]
- ern1 (144529575): serine/threonine-protein kinase/endoribonuclease IRE1 [K08852; EC 2.7.11.1, 3.1.26.-]
- eif2ak3 (144534824): eukaryotic translation initiation factor 2-alpha kinase 3 [K08860; EC 2.7.11.1]
- xbp1 (144518578): X box-binding protein 1 [K09027]
- atf6 (144523508): cyclic AMP-dependent transcription factor ATF-6 alpha [K09054]
- sec61b (144519688): protein transport protein SEC61 subunit beta [K09481]
- hsp90b1 (144522309): heat shock protein 90kDa beta [K09487]
- hspa5 (144530925): endoplasmic reticulum chaperone BiP [K09490; EC 5.6.1.10]
- dnaja1 (144524634): DnaJ homolog subfamily A member 1 [K09502]
- dnaja2a (144515616): DnaJ homolog subfamily A member 2 [K09503]
- dnaja2b (144522078): DnaJ homolog subfamily A member 2 [K09503]
- dnajb1a (144530036): DnaJ homolog subfamily B member 1 [K09507]
- dnajb1b (144535614): DnaJ homolog subfamily B member 1 [K09507]
- dnajb11 (144525635): DnaJ homolog subfamily B member 11 [K09517]
- dnajc3a (144525283): DnaJ homolog subfamily C member 3 [K09523]
- dnajc3b (144534038): DnaJ homolog subfamily C member 3 [K09523]
- 144513750: DnaJ homolog subfamily C member 5 [K09525]
- dnajc5aa (144521206): DnaJ homolog subfamily C member 5 [K09525]
- dnajc5ab (144521402): DnaJ homolog subfamily C member 5 [K09525]
- dnajc5ga (144533112): DnaJ homolog subfamily C member 5 [K09525]
- dnajc10 (144525667): DnaJ homolog subfamily C member 10 [K09530; EC 1.8.4.-]
- sec63 (144533119): translocation protein SEC63 [K09540]
- hspb6 (144519817): crystallin, alpha B [K09542]
- 144528080: crystallin, alpha B [K09542]
- bag1 (144526571): BCL2-associated athanogene 1 [K09555]
- bag2 (144532874): BCL2-associated athanogene 2 [K09556]
- 144530290: STIP1 homology and U-box containing protein 1 [K09561; EC 2.3.2.27]
- stub1 (144536323): STIP1 homology and U-box containing protein 1 [K09561; EC 2.3.2.27]
- hspbp1 (144530421): hsp70-interacting protein [K09562]
- p4hb (144527471): protein disulfide-isomerase A1 [K09580; EC 5.3.4.1]
- pdia4 (144536851): protein disulfide-isomerase A4 [K09582; EC 5.3.4.1]
- pdia6 (144533190): protein disulfide-isomerase A6 [K09584; EC 5.3.4.1]
- lman2 (144524055): lectin, mannose-binding 2 [K10082]
- edem1 (144516968): ER degradation enhancer, mannosidase alpha-like 1 [K10084]
- edem3 (144523554): ER degradation enhancer, mannosidase alpha-like 3 [K10086]
- 144531072: ER degradation enhancer, mannosidase alpha-like 3 [K10086]
- os9 (144516782): protein OS-9 [K10088]
- 144518039: ubiquitin-conjugating enzyme E2 G1 [K10575; EC 2.3.2.23]
- ube2g1a (144527894): ubiquitin-conjugating enzyme E2 G1 [K10575; EC 2.3.2.23]
- 144531132: ubiquitin-conjugating enzyme E2 G1 [K10575; EC 2.3.2.23]
- ube4b (144520763): ubiquitin conjugation factor E4 B [K10597; EC 2.3.2.27]
- syvn1 (144524692): E3 ubiquitin-protein ligase synoviolin [K10601; EC 2.3.2.27]
- 144518968: E3 ubiquitin-protein ligase AMFR [K10636; EC 2.3.2.36]
- rnf5 (144528412): E3 ubiquitin-protein ligase RNF5/185 [K10666; EC 2.3.2.27]
- rnf185 (144531339): E3 ubiquitin-protein ligase RNF5/185 [K10666; EC 2.3.2.27]
- rad23aa (144530702): UV excision repair protein RAD23 [K10839]
- ero1a (144520392): ERO1-like protein alpha [K10950; EC 1.8.4.-]
- 144516528: protein transport protein SEC61 subunit alpha [K10956]
- sec61a1a (144516815): protein transport protein SEC61 subunit alpha [K10956]
- uggt2 (144525282): UDP-glucose:glycoprotein glucosyltransferase [K11718; EC 2.4.1.-]
- uggt1 (144534889): UDP-glucose:glycoprotein glucosyltransferase [K11718; EC 2.4.1.-]
- atxn3 (144535724): ataxin-3 [K11863; EC 3.4.22.-]
- sec62 (144526606): translocation protein SEC62 [K12275]
- rpn1 (144516534): dolichyl-diphosphooligosaccharide---protein glycosyltransferase subunit 1 (ribophorin I) [K12666]
- rpn2 (144516439): dolichyl-diphosphooligosaccharide---protein glycosyltransferase subunit 2 (ribophorin II) [K12667]
- dad1 (144526969): dolichyl-diphosphooligosaccharide---protein glycosyltransferase subunit DAD1/OST2 [K12668]
- ddost (144520625): dolichyl-diphosphooligosaccharide---protein glycosyltransferase subunit DDOST/WBP1 [K12670]
- 144516700: translocon-associated protein subunit alpha [K13249]
- ssr1 (144536861): translocon-associated protein subunit alpha [K13249]
- vcp (144518151): transitional endoplasmic reticulum ATPase [K13525]
- 144531071: transitional endoplasmic reticulum ATPase [K13525]
- txndc5 (144537004): thioredoxin domain-containing protein 5 [K13984; EC 5.3.4.1]
- derl2 (144531191): Derlin-2/3 [K13989]
- sec13 (144517273): protein transport protein SEC13 [K14004]
- sec31a (144531865): protein transport protein SEC31 [K14005]
- sec31b (144535999): protein transport protein SEC31 [K14005]
- sec23b (144534574): protein transport protein SEC23 [K14006]
- sec23a (144535249): protein transport protein SEC23 [K14006]
- sec24b (144524065): protein transport protein SEC24 [K14007]
- sec24a (144527523): protein transport protein SEC24 [K14007]
- sec24d (144534068): protein transport protein SEC24 [K14007]
- sec24c (144536065): protein transport protein SEC24 [K14007]
- erlec1 (144532462): endoplasmic reticulum lectin 1 [K14008]
- bcap31 (144520409): B-cell receptor-associated protein 31 [K14009]
- 144521109: translocating chain-associated membrane protein 1 [K14010]
- tram1 (144536974): translocating chain-associated membrane protein 1 [K14010]
- ubxn6 (144523638): UBX domain-containing protein 6 [K14011]
- nsfl1c (144520520): UBX domain-containing protein 1 [K14012]
- svip (144522258): small VCP/p97-interacting protein [K14014]
- ufd1l (144518432): ubiquitin fusion degradation protein 1 [K14016]
- plaa (144534332): phospholipase A-2-activating protein [K14018]
- wfs1b (144524391): wolfamin [K14020]
- sel1l (144533185): SEL1 protein [K14026]
- magt1 (144524653): dolichyl-diphosphooligosaccharide---protein glycosyltransferase subunit MAGT1/TUSC3 [K19478]
- tusc3 (144536188): dolichyl-diphosphooligosaccharide---protein glycosyltransferase subunit MAGT1/TUSC3 [K19478]
- ubxn1 (144524323): UBX domain-containing protein 1/4 [K24348]
- ostc (144534242): oligosaccharyltransferase complex subunit OSTC [K26501]
- tmem258 (144522209): transmembrane protein 258 [K26502]
- krtcap2 (144519616): dolichyl-diphosphooligosaccharide--protein glycosyltransferase subunit KCP2 [K28202]
